Organism: Brevibacillus invocatus. Proteins placed by automatic annotation (unreviewed entries).

Sub-pathway: L-ornithine and urea from L-arginine
Step 1 of 1: arginase (EC 3.5.3.1). Genes: rocF (EDM52_22140, A0A3M8BWA5)
  L-arginine + H2O = urea + L-ornithine [RHEA:20569]

Pathway: urea cycle (nitrogen metabolism) in Brevibacillus invocatus.
